# Protein biosynthesis > organelle machinery > mitochondrial ribosome > small ribosomal subunit proteome > component mtRPS21 or psRPS21

Organism: Pisum sativum
Source: MapMan bin assignment (PLAZA 5.0)

Genes assigned to this bin (2):
- Psat4g062640
- Psat3g169680

Identifier: 17.7.1.2.18
Parent bin: Protein biosynthesis > organelle machinery > mitochondrial ribosome > small ribosomal subunit proteome
